Organism: Thauera propionica. Proteins placed by automatic annotation (unreviewed entries).

Member: diguanylate cyclase (EC 2.7.7.65). Genes: CGK74_04205 (A0A235F2A8)
  2 GTP = 3',3'-c-di-GMP + 2 diphosphate [RHEA:24898]

Pathway: 3',5'-cyclic di-GMP biosynthesis (purine metabolism) in Thauera propionica.
